Organism: Shewanella bicestrii. Proteins placed by automatic annotation (unreviewed entries).

Member: D-glycero-beta-D-manno-heptose 1-phosphate adenylyltransferase (EC 2.7.7.70); D-glycero-beta-D-manno-heptose-7-phosphate kinase (EC 2.7.1.167). Genes: hldE (CF168_16545, A0A220UQS4)
  D-glycero-beta-D-manno-heptose 1-phosphate + ATP + H(+) = ADP-D-glycero-beta-D-manno-heptose + diphosphate [RHEA:27465]
  D-glycero-beta-D-manno-heptose 7-phosphate + ATP = D-glycero-beta-D-manno-heptose 1,7-bisphosphate + ADP + H(+) [RHEA:27473]
Member: lipid IVA 3-deoxy-D-manno-octulosonic acid transferase (EC 2.4.99.12). Genes: CF168_20695 (A0A220UUJ8)
  lipid IVA (E. coli) + CMP-3-deoxy-beta-D-manno-octulosonate = alpha-Kdo-(2->6)-lipid IVA (E. coli) + CMP + H(+) [RHEA:28066]
Member: 3-deoxy-D-manno-octulosonic acid kinase (EC 2.7.1.166). Genes: kdkA (CF168_20690, A0A220USE3)
  an alpha-Kdo-(2->6)-lipid IVA + ATP = a 4-O-phospho-alpha-Kdo-(2->6)-lipid IVA + ADP + H(+) [RHEA:74271]

Pathway: LPS core biosynthesis (bacterial outer membrane biogenesis) in Shewanella bicestrii.
